DNA replication in Pseudoalteromonas rubra

Class: Genetic information processing. Proteins placed by automatic annotation (unreviewed entries).

Member: ribonucleoside-diphosphate reductase (EC 1.17.4.1). Genes: TW77_07565 (A0A0F4QU05)
  a 2'-deoxyribonucleoside 5'-diphosphate + [thioredoxin]-disulfide + H2O = a ribonucleoside 5'-diphosphate + [thioredoxin]-dithiol [RHEA:23252]
Other members. Genes: TW77_07560 (A0A0F4QQX0)
